Organism: Sulfurimonas autotrophica DSM 16294, genome GCF_000147355.1 (Campylobacterota); 4 of 8 orthologous groups of one pathway present.

- Rpe, Ribulose-5-phosphate 3-epimerase (COG0036; EC 5.1.3.1): SAUT_RS02880 (WP_013326377.1, 213 aa)
  D-ribulose 5-phosphate = D-xylulose 5-phosphate
- RpiB, Ribose 5-phosphate isomerase B (COG0698; EC 5.3.1.6): SAUT_RS06245 (WP_013327030.1, 143 aa)
  aldehydo-D-ribose 5-phosphate = D-ribulose 5-phosphate
- TktA, Transketolase (COG0021; EC 2.2.1.1): SAUT_RS01510 (WP_013326108.1, 640 aa)
  D-sedoheptulose 7-phosphate + D-glyceraldehyde 3-phosphate = aldehydo-D-ribose 5-phosphate + D-xylulose 5-phosphate
- TalB, Transaldolase (COG0176; EC 2.2.1.2): SAUT_RS08385 (WP_013327456.1, 326 aa)
  D-sedoheptulose 7-phosphate + D-glyceraldehyde 3-phosphate = D-erythrose 4-phosphate + beta-D-fructose 6-phosphate
Not found in this genome: Zwf (COG0364), Pgl (COG0363), Gnd (COG0362), RpiA (COG0120)

Pathway or system: Pentose phosphate pathway.
